Organism: Streptosporangium minutum. Proteins placed by automatic annotation (unreviewed entries).

Member: glycerol-3-phosphate dehydrogenase [NAD(P)(+)] (EC 1.1.1.94); glycerol-3-phosphate dehydrogenase (NAD(+)) (EC 1.1.1.8). Genes: gpsA (CA984_31575, A0A243RBK7)
  sn-glycerol 3-phosphate + NAD(+) = dihydroxyacetone phosphate + NADH + H(+) [RHEA:11092]
  sn-glycerol 3-phosphate + NADP(+) = dihydroxyacetone phosphate + NADPH + H(+) [RHEA:11096]

Pathway: glycerophospholipid metabolism (membrane lipid metabolism) in Streptosporangium minutum.
